Organism: Daucus carota
Source: MapMan bin assignment (PLAZA 5.0)

Genes assigned to this bin (1):
- DCAR_007329

MapMan bin: Protein translocation > nucleus > nucleocytoplasmic transport > nuclear pore complex (NPC) > inner ring > scaffold nucleoporin (NUP155)
Identifier: 23.5.1.1.2.3
Parent bin: Protein translocation > nucleus > nucleocytoplasmic transport > nuclear pore complex (NPC) > inner ring
